Organism: Sulfuricaulis limicola. Proteins placed by automatic annotation (unreviewed entries).

Sub-pathway: CMP-3-deoxy-D-manno-octulosonate from 3-deoxy-D-manno-octulosonate and CTP
Step 1 of 1: 3-deoxy-manno-octulosonate cytidylyltransferase (EC 2.7.7.38). Genes: kdsB (SCL_1355, A0A1B4XFU1)
  3-deoxy-alpha-D-manno-oct-2-ulosonate + CTP = CMP-3-deoxy-beta-D-manno-octulosonate + diphosphate [RHEA:23448]

Pathway: CMP-3-deoxy-D-manno-octulosonate biosynthesis (nucleotide-sugar biosynthesis) in Sulfuricaulis limicola.
